One subsystem of EMBL GEMs Desulfobulbus elongatus DSM 2908, a genome-scale metabolic model of Desulfobulbus elongatus DSM 2908: 10 reactions and 9 genes.
The model file names no subsystems; reactions are grouped by the subsystem or pathway that their identifiers have in BiGG, VMH, KEGG or MetaCyc, so a group may be only a fragment of its pathway.

reaction | equation | compartment | EC | gene rule | PMID
Histidinol-phosphatase | H2O + L-Histidinol phosphate → L-Histidinol + Phosphate | cytosol | 3.1.3.15 | WP_028318459.1 | -
Histidinol dehydrogenase | H2O + L-Histidinol + 2 NAD+ → 3 H+ + L-Histidine + 2 NADH | cytosol | 1.1.1.23 | WP_035215938.1 | -
N-Formyl-L-glutamate amidohydrolase | H2O + N-Formyl-L-glutamate → Formate + L-Glutamate + 2 H+ | cytosol | 3.5.1.68 | - | -
Phosphoribosylpyrophosphate synthetase | ATP + Alpha-D-Ribose 5-phosphate ⇌ AMP + H+ + 5-Phospho-alpha-D-ribose 1-diphosphate | cytosol | 2.7.6.1 | WP_028318114.1 or WP_028318320.1 | -
ATP phosphoribosyltransferase | ATP + 5-Phospho-alpha-D-ribose 1-diphosphate → Diphosphate + 1-(5-Phosphoribosyl)-ATP | cytosol | 2.4.2.17 | WP_028317989.1 | -
Phosphoribosyl-ATP pyrophosphatase | H2O + 1-(5-Phosphoribosyl)-ATP → H+ + Diphosphate + 1-(5-Phosphoribosyl)-AMP | cytosol | 3.6.1.31 | - | -
Phosphoribosyl-AMP cyclohydrolase | H2O + 1-(5-Phosphoribosyl)-AMP → 1-(5-Phosphoribosyl)-5-[(5-phosphoribosylamino)methylideneamino]imidazole-4-carboxamide | cytosol | 3.5.4.19 | WP_084312364.1 | -
1-(5-phosphoribosyl)-5-[(5-phosphoribosylamino)methylideneamino)imidazole-4-carboxamide isomerase | 1-(5-Phosphoribosyl)-5-[(5-phosphoribosylamino)methylideneamino]imidazole-4-carboxamide ⇌ 5-[(5-phospho-1-deoxyribulos-1-ylamino)methylideneamino]-1-(5-phosphoribosyl)imidazole-4-carboxamide | cytosol | 5.3.1.16 | WP_028318416.1 | -
Imidazole-glycerol-3-phosphate synthase | L-Glutamine + 5-[(5-phospho-1-deoxyribulos-1-ylamino)methylideneamino]-1-(5-phosphoribosyl)imidazole-4-carboxamide → 5-Amino-1-(5-Phospho-D-ribosyl)imidazole-4-carboxamide + D-erythro-1-(Imidazol-4-yl)glycerol 3-phosphate + L-Glutamate + H+ | cytosol | 4.1.3.- | WP_028319303.1 | -
Imidazoleglycerol-phosphate dehydratase | D-erythro-1-(Imidazol-4-yl)glycerol 3-phosphate → H2O + 3-(Imidazol-4-yl)-2-oxopropyl phosphate | cytosol | 4.2.1.19 | WP_028318144.1 | -

Subsystem: Histidine metabolism